Organism: Nocardioides aurantiacus. Proteins placed by automatic annotation (unreviewed entries).

Member: D-alanine--D-alanine ligase (EC 6.3.2.4). Genes: ddl (EDD33_3068, A0A3N2CYA5)
  2 D-alanine + ATP = D-alanyl-D-alanine + ADP + phosphate + H(+) [RHEA:11224]
Member: UDP-N-acetylmuramate dehydrogenase (EC 1.3.1.98). Genes: murB (EDD33_0398, A0A3N2CPX2)
  UDP-N-acetyl-alpha-D-muramate + NADP(+) = UDP-N-acetyl-3-O-(1-carboxyvinyl)-alpha-D-glucosamine + NADPH + H(+) [RHEA:12248]
Member: glutamate racemase (EC 5.1.1.3). Genes: murI (EDD33_2802, A0A3N2CWK8)
  L-glutamate = D-glutamate [RHEA:12813]
Member: UDP-N-acetylmuramoyl-L-alanine--D-glutamate ligase (EC 6.3.2.9). Genes: murD (EDD33_2918, A0A3N2CXU0)
  UDP-N-acetyl-alpha-D-muramoyl-L-alanine + D-glutamate + ATP = UDP-N-acetyl-alpha-D-muramoyl-L-alanyl-D-glutamate + ADP + phosphate + H(+) [RHEA:16429]
Member: UDP-N-acetylglucosamine 1-carboxyvinyltransferase (EC 2.5.1.7). Genes: murA (EDD33_0694, A0A3N2CQQ8)
  phosphoenolpyruvate + UDP-N-acetyl-alpha-D-glucosamine = UDP-N-acetyl-3-O-(1-carboxyvinyl)-alpha-D-glucosamine + phosphate [RHEA:18681]
Member: UDP-N-acetylmuramate--L-alanine ligase (EC 6.3.2.8). Genes: murC (EDD33_2915, A0A3N2CWY2)
  UDP-N-acetyl-alpha-D-muramate + L-alanine + ATP = UDP-N-acetyl-alpha-D-muramoyl-L-alanine + ADP + phosphate + H(+) [RHEA:23372]
Member: UDP-N-acetylmuramoyl-L-alanyl-D-glutamate--2,6-diaminopimelate ligase (EC 6.3.2.13). Genes: murE (EDD33_2921, A0A3N2CWW3)
  UDP-N-acetyl-alpha-D-muramoyl-L-alanyl-D-glutamate + meso-2,6-diaminopimelate + ATP = UDP-N-acetyl-alpha-D-muramoyl-L-alanyl-gamma-D-glutamyl-meso-2,6-diaminopimelate + ADP + phosphate + H(+) [RHEA:23676]
Member: UDP-N-acetylmuramoyl-tripeptide--D-alanyl-D-alanine ligase (EC 6.3.2.10). Genes: murF (EDD33_2920, A0A3N2CX15)
  D-alanyl-D-alanine + UDP-N-acetyl-alpha-D-muramoyl-L-alanyl-gamma-D-glutamyl-meso-2,6-diaminopimelate + ATP = UDP-N-acetyl-alpha-D-muramoyl-L-alanyl-gamma-D-glutamyl-meso-2,6-diaminopimeloyl-D-alanyl-D-alanine + ADP + phosphate + H(+) [RHEA:28374]
Member: phospho-N-acetylmuramoyl-pentapeptide-transferase (EC 2.7.8.13). Genes: mraY (EDD33_2919, A0A3N2CWX7)
  UDP-N-acetyl-alpha-D-muramoyl-L-alanyl-gamma-D-glutamyl-meso-2,6-diaminopimeloyl-D-alanyl-D-alanine + di-trans,octa-cis-undecaprenyl phosphate = di-trans,octa-cis-undecaprenyl diphospho-N-acetyl-alpha-D-muramoyl-L-alanyl-D-glutamyl-meso-2,6-diaminopimeloyl-D-alanyl-D-alanine + UMP [RHEA:28386]
Member: undecaprenyldiphospho-muramoylpentapeptide beta-N-acetylglucosaminyltransferase (EC 2.4.1.227). Genes: murG (EDD33_2916, A0A3N2CWV6)
  di-trans,octa-cis-undecaprenyl diphospho-N-acetyl-alpha-D-muramoyl-L-alanyl-D-glutamyl-meso-2,6-diaminopimeloyl-D-alanyl-D-alanine + UDP-N-acetyl-alpha-D-glucosamine = di-trans,octa-cis-undecaprenyl diphospho-[N-acetyl-alpha-D-glucosaminyl-(1->4)]-N-acetyl-alpha-D-muramoyl-L-alanyl-D-glutamyl-meso-2,6-diaminopimeloyl-D-alanyl-D-alanine + UDP + H(+) [RHEA:31227]
Other members. Genes: EDD33_0337 (A0A3N2CPR8), EDD33_1273 (A0A3N2CSB8), EDD33_2330 (A0A3N2CVH2), EDD33_3286 (A0A3N2CY41)

Pathway: peptidoglycan biosynthesis (cell wall biogenesis) in Nocardioides aurantiacus.
